A KEGG organism pathway
Organism: Streptosporangium roseum (Prokaryotes > Bacteria > Actinomycetota > Streptosporangium)
Genes are placed on KEGG's reference pathway by orthology. The organism may not use every step.

Reactions:
  Dolichyl phosphate D-mannose + [Protein]-L-serine => (Man)1 (Ser/Thr)1. Dolichyl phosphate D-mannose + [Protein]-L-serine <=> Dolichyl phosphate + G13027 (R07620, EC 2.4.1.109). Catalysed by dolichyl-phosphate-mannose-protein mannosyltransferase: Sros_8625, Sros_8627.

Name of this pathway: Mannose type O-glycan biosynthesis - Streptosporangium roseum
KEGG pathway sro00515
Class: Metabolism > Glycan biosynthesis and metabolism

Biosynthesis of mammalian O-mannosyl glycans is initiated by the transfer of mannose from mannose-P-Dol to serine or threonine residue, followed by extensions with N-acetylglucosamine (GlcNAc) and galactose (Gal) to generate core M1, M2 and M3 glycans. Core M1 and M2 glycans can then be further attached by fucose residues, sialic acid terminals and sulfatded glucuroinc acid terminals. Core M3 glycan is involved in the synthesis of alpha-dystroglycan, a heavily glycosylated protein found in muscle and brain tissues. Core M3 glycan contains a tandem repeat of ribitol 5-phosphate (Rbo5P) and -alpha3-GlcA-beta3-Xyl- repeating structures. Defects of genes encoding core glycans and modified core M3 glycans are associated with various congenital diseases, such as muscular dystrophies caused by reduced O-mannosylation of alpha-dystroglycan in skeletal muscles.
